Biosynthesis of DHA-derived sulfido conjugates

Organism: Gallus gallus
Source: Reactome R-GGA-9026395; GO: long-chain fatty acid biosynthetic process (GO:0042759)

Inferred computationally, by protein orthology, from the curated human pathway; names of forms and residue numbers follow that pathway's proteins.

Parent pathway: Biosynthesis of DHA-derived SPMs
Sub-pathways:
- Biosynthesis of protectin and resolvin conjugates in tissue regeneration (PCTR and RCTR)
- Biosynthesis of maresin conjugates in tissue regeneration (MCTR)

PMID: 25324525, 27791009, 28802833, 25713027

Participating genes (sub-pathways included) (1): LTC4S